Glycolate biosynthesis in Achromobacter insolitus

Class: Organic acid metabolism. Proteins placed by automatic annotation (unreviewed entries).

Sub-pathway: glycolate from 2-phosphoglycolate
Step 1 of 1: phosphoglycolate phosphatase (EC 3.1.3.18). Genes: cbbZC (LMG6000_06193, A0A6S7FJ78)
  2-phosphoglycolate + H2O = glycolate + phosphate [RHEA:14369]
